Transport in Desulfovibrio ferrireducens DSM 16995
Subsystem of EMBL GEMs Desulfovibrio ferrireducens DSM 16995, a genome-scale metabolic model of Desulfovibrio ferrireducens DSM 16995. It holds 62 reactions and 70 genes.
The model file names no subsystems; reactions are grouped by the subsystem or pathway that their identifiers have in BiGG, VMH, KEGG or MetaCyc, so a group may be only a fragment of its pathway.

- H+ [extracellular space] + 2-Phosphoglycolate [extracellular space] <-> 2-Phosphoglycolate [cytosol] + H+ [cytosol]. 2 Phosphoglycolate transport inout via proton symport, no gene assigned.
- Phosphoenolpyruvate [cytosol] + N-Acetyl-D-glucosamine [extracellular space] -> N-Acetyl-D-glucosamine 6-phosphate [cytosol] + Pyruvate [cytosol]. N-Acetyl-D-glucosamine transport via PEP:Pyr PTS, encoded by WP_092157378.1 and WP_092157380.1 and WP_092157382.1.
- Adenosine [extracellular space] + H+ [extracellular space] -> Adenosine [cytosol] + H+ [cytosol]. Adenosine transport in via proton symport, encoded by WP_092163459.1.
- ATP [cytosol] + H2O [cytosol] + L-Alanine [extracellular space] -> ADP [cytosol] + L-Alanine [cytosol] + H+ [cytosol] + Phosphate [cytosol]. L-alanine transport via ABC system, encoded by (WP_092157540.1 and WP_092157544.1 and WP_092159014.1 and WP_092159018.1 and WP_092161099.1) or (WP_092159012.1 and WP_092159014.1 and WP_092159909.1 and WP_092159910.1 and WP_092159911.1).
- L-Arabinose [extracellular space] + H+ [extracellular space] <-> L-Arabinose [cytosol] + H+ [cytosol]. L-arabinose transport via proton symport, encoded by WP_092158139.1.
- L-Aspartate [extracellular space] + H+ [extracellular space] <-> L-Aspartate [cytosol] + H+ [cytosol]. L aspartate reversible transport via proton symport, encoded by WP_092158440.1.
- ATP [cytosol] + Cadmium [cytosol] + H2O [cytosol] -> ADP [cytosol] + H+ [cytosol] + Phosphate [cytosol] + Cadmium [extracellular space]. Cadmium transport out via ABC system (EC 3.6.3.46), encoded by WP_092160560.1.
- Cadmium [cytosol] + H+ [extracellular space] + Potassium [extracellular space] -> H+ [cytosol] + Potassium [cytosol] + Cadmium [extracellular space]. Cadminum transport out via antiport, encoded by WP_092158044.1.
- H+ [extracellular space] + L-Citrulline [extracellular space] <-> L-Citrulline [cytosol] + H+ [cytosol]. Citrulline reversible transport via proton symport, no gene assigned.
- Citrate [extracellular space] + H+ [extracellular space] + Nickel [extracellular space] -> Citrate [cytosol] + H+ [cytosol] + Nickel [cytosol]. Citrate transport in via Ni complex, no gene assigned.
- Co2+ [cytosol] <-> Co2+ [extracellular space]. Cobalt (Co+2) transport via diffusion (extracellular to cytoplasm), encoded by WP_092162091.1.
- ATP [cytosol] + Cu2+ [cytosol] + H2O [cytosol] -> ADP [cytosol] + H+ [cytosol] + Phosphate [cytosol] + Cu2+ [extracellular space]. Copper export via ATPase (EC 3.6.3.4), encoded by WP_092157222.1.
- ATP [cytosol] + H2O [cytosol] + L-Cystathionine [extracellular space] -> ADP [cytosol] + L-Cystathionine [cytosol] + H+ [cytosol] + Phosphate [cytosol]. L cystine transport via ABC system, no gene assigned.
- Cytidine [extracellular space] + H+ [extracellular space] -> Cytidine [cytosol] + H+ [cytosol]. Cytidine transport in via proton symport, encoded by WP_092163459.1.
- D-Alanine [extracellular space] + H+ [extracellular space] <-> D-Alanine [cytosol] + H+ [cytosol]. D-alanine transport via proton symport, encoded by WP_092158426.1.
- Dodecanoate (n-C12:0) [periplasm] + H+ [periplasm] -> Dodecanoate (n-C12:0) [cytosol] + H+ [cytosol]. Dodecanoate transport via proton symport, no gene assigned.
- Dihydroxyacetone [extracellular space] <-> Dihydroxyacetone [cytosol]. Dihydroxyacetone transport via facilitated diffusion, no gene assigned.
- H+ [extracellular space] + D-Serine [extracellular space] <-> H+ [cytosol] + D-Serine [cytosol]. D-serine transport via proton symport, encoded by WP_092158426.1.
- ATP [cytosol] + H2O [cytosol] + Fe2+ [extracellular space] -> ADP [cytosol] + Fe2+ [cytosol] + H+ [cytosol] + Phosphate [cytosol]. Iron (II) transport via ABC system, encoded by WP_092158980.1 or (WP_092158980.1 and WP_092158982.1).
- ATP [cytosol] + H2O [cytosol] + Fe3+ [extracellular space] -> ADP [cytosol] + Fe3+ [cytosol] + H+ [cytosol] + Phosphate [cytosol]. Iron (III) transport via ABC system (EC 3.6.3.30), encoded by WP_092158080.1 and WP_092158081.1 and WP_092158082.1.
- ATP [cytosol] + H2O [cytosol] + 2 Citrate [extracellular space] + Fe3+ [extracellular space] -> ADP [cytosol] + 2 Citrate [cytosol] + Fe3+ [cytosol] + H+ [cytosol] + Phosphate [cytosol]. Iron  III  dicitrate transport via ABC system, encoded by WP_092157793.1 and WP_092157795.1 and WP_092158786.1.
- Phosphoenolpyruvate [cytosol] + D-Fructose [extracellular space] -> D-Fructose 1-phosphate [cytosol] + Pyruvate [cytosol]. D-fructose transport via PEP:Pyr PTS, encoded by WP_092158863.1.
- D-Fructose [periplasm] + H+ [periplasm] -> D-Fructose [cytosol] + H+ [cytosol]. D-fructose transport in via proton symport (periplasm), encoded by WP_092162452.1.
- D-Galactose [extracellular space] + H+ [extracellular space] -> D-Galactose [cytosol] + H+ [cytosol]. D galactose transport in via proton symport, encoded by WP_092158139.1.
- D-Galacturonate [extracellular space] + H+ [extracellular space] <-> D-Galacturonate [cytosol] + H+ [cytosol]. D-galacturonate transport via proton symport, reversible, encoded by WP_092163197.1.
- D-Glucuronate [extracellular space] + H+ [extracellular space] <-> D-Glucuronate [cytosol] + H+ [cytosol]. D-glucuronate transport via proton symport, reversible, encoded by WP_092163197.1.
- ATP [cytosol] + H2O [cytosol] + L-Glutamine [extracellular space] -> ADP [cytosol] + L-Glutamine [cytosol] + H+ [cytosol] + Phosphate [cytosol]. L-glutamine transport via ABC system (EC 3.6.3.21), encoded by (WP_092158907.1 and WP_092158909.1 and WP_092158911.1) or (WP_092158691.1 and WP_092159073.1 and WP_092159075.1 and WP_092159077.1).
- ATP [cytosol] + H2O [cytosol] + L-Glutamate [extracellular space] -> ADP [cytosol] + L-Glutamate [cytosol] + H+ [cytosol] + Phosphate [cytosol]. L-glutamate transport via ABC system (EC 3.6.3.21), encoded by WP_092158907.1 and WP_092161154.1.
- L-Glutamate [extracellular space] + H+ [extracellular space] <-> L-Glutamate [cytosol] + H+ [cytosol]. L glutamate transport via proton symport  reversible, encoded by WP_092158440.1.
- L-Glutamate [extracellular space] + Sodium [extracellular space] -> L-Glutamate [cytosol] + Sodium [cytosol]. Na+/glutamate symport, encoded by WP_092158440.1.
- ATP [cytosol] + H2O [cytosol] + Glycine betaine [extracellular space] -> ADP [cytosol] + Glycine betaine [cytosol] + H+ [cytosol] + Phosphate [cytosol]. Glycine betaine transport via ABC system, encoded by WP_092157158.1 and WP_092157160.1 and WP_092157162.1.
- Glycine betaine [extracellular space] + H+ [extracellular space] <-> Glycine betaine [cytosol] + H+ [cytosol]. Glycine betaine transport via proton symport, reversible, encoded by WP_092157085.1 or WP_092159874.1.
- Glycerol [extracellular space] -> Glycerol [cytosol]. Glycerol transport via uniport (facilitated diffusion), encoded by WP_092161742.1.
- H+ [periplasm] + Hexadecanoate (n-C16:0) [periplasm] -> H+ [cytosol] + Hexadecanoate (n-C16:0) [cytosol]. Hexadecanoate transport via proton symport, encoded by WP_092161320.1.
- Indole 3 acetaldehyde [cytosol] <-> Indole 3 acetaldehyde [extracellular space]. Indoleacetaldehyde transport  extracellular, no gene assigned.
- ATP [cytosol] + H2O [cytosol] + L-Isoleucine [extracellular space] -> ADP [cytosol] + H+ [cytosol] + L-Isoleucine [cytosol] + Phosphate [cytosol]. L-isoleucine transport via ABC system, encoded by (WP_092157540.1 and WP_092157544.1 and WP_092159014.1 and WP_092159018.1 and WP_092161099.1) or (WP_092159012.1 and WP_092159014.1 and WP_092159909.1 and WP_092159910.1 and WP_092159911.1).
- Potassium [extracellular space] -> Potassium [cytosol]. Potassium transport via uniport (facilitated diffusion), encoded by WP_092158117.1.
- ATP [cytosol] + H2O [cytosol] + L-Leucine [extracellular space] -> ADP [cytosol] + H+ [cytosol] + L-Leucine [cytosol] + Phosphate [cytosol]. L-leucine transport via ABC system, encoded by (WP_092157540.1 and WP_092157544.1 and WP_092159014.1 and WP_092159018.1 and WP_092161099.1) or (WP_092157540.1 and WP_092159014.1 and WP_092159018.1 and WP_092159020.1 and WP_092161099.1) or (WP_092159012.1 and WP_092159014.1 and WP_092159909.1 and WP_092159910.1 and WP_092159911.1).
- L-Lysine [cytosol] + H+ [extracellular space] -> H+ [cytosol] + L-Lysine [extracellular space]. L lysine transport out via proton antiport reversible, encoded by WP_092157875.1 or WP_092159780.1.
- L-Lactate [cytosol] + Sodium [cytosol] + 2 H+ [extracellular space] + L-Malate [extracellular space] -> 2 H+ [cytosol] + L-Malate [cytosol] + L-Lactate [extracellular space] + Sodium [extracellular space]. Malate HNa lactate antiporter, encoded by WP_092160661.1.
- H+ [periplasm] + L-Malate [periplasm] <-> H+ [cytosol] + L-Malate [cytosol]. Malate transport via diffusion (periplasm to cytosol), no gene assigned.
- ATP [cytosol] + H2O [cytosol] + Maltohexaose [extracellular space] -> ADP [cytosol] + H+ [cytosol] + Maltohexaose [cytosol] + Phosphate [cytosol]. Maltohexaose transport via ABC system, no gene assigned.
- ATP [cytosol] + H2O [cytosol] + Magnesium [extracellular space] -> ADP [cytosol] + H+ [cytosol] + Magnesium [cytosol] + Phosphate [cytosol]. Magnesium transport via ABC system (EC 3.6.3.2), encoded by WP_092160750.1.
- Magnesium [extracellular space] -> Magnesium [cytosol]. Magnesium transport in/out via permease (no H+), encoded by WP_092161395.1 or WP_092162091.1.
- ATP [cytosol] + H2O [cytosol] + Mn2+ [extracellular space] -> ADP [cytosol] + H+ [cytosol] + Mn2+ [cytosol] + Phosphate [cytosol]. Manganese transport via ABC system (EC 3.6.3.35), encoded by WP_092158577.1 and WP_092159790.1 and WP_092159792.1.
- H+ [periplasm] + Ammonium [periplasm] -> H+ [cytosol] + Ammonium [cytosol]. Ammonia ireversible transport (periplasm), encoded by WP_092161868.1.
- H+ [periplasm] + Undecaprenyl diphosphate galactose-rhamnose-mannose-abequose-acetyl [cytosol] -> H+ [cytosol] + Undecaprenyl diphosphate galactose-rhamnose-mannose-abequose-acetyl [periplasm]. O-antigen unit (O5) translocase, no gene assigned.
- Undecaprenyl diphosphate galactose-rhamnose-mannose-abequose-acetyl [periplasm] -> Undecaprenyl diphosphate galactose-rhamnose-mannose-abequose-acetyl [extracellular space]. O-antigen unit (O5) translocase, no gene assigned.
- H+ [periplasm] + Octadecanoate (n-C18:0) [periplasm] -> H+ [cytosol] + Octadecanoate (n-C18:0) [cytosol]. Octadecanoate transport via proton symport, encoded by WP_092158776.1.
- H+ [periplasm] + Octadecenoate (n-C18:1) [periplasm] -> H+ [cytosol] + Octadecenoate (n-C18:1) [cytosol]. Octadecenoate transport via proton symport, encoded by WP_092158776.1.
- H+ [extracellular space] + Phenylacetic acid [extracellular space] <-> H+ [cytosol] + Phenylacetic acid [cytosol]. PACt2r, no gene assigned.
- ATP [cytosol] + H2O [cytosol] + Phosphate [extracellular space] -> ADP [cytosol] + H+ [cytosol] + 2 Phosphate [cytosol]. Phosphate transport via ABC system (EC 3.6.3.27), encoded by WP_092158659.1.
- 3 Sodium [extracellular space] + Phosphate [extracellular space] -> 3 Sodium [cytosol] + Phosphate [cytosol]. Phosphate transport in/out via three Na+ symporter, encoded by WP_092160858.1.
- ATP [cytosol] + H2O [cytosol] + L-Proline [extracellular space] -> ADP [cytosol] + H+ [cytosol] + Phosphate [cytosol] + L-Proline [cytosol]. L-proline transport via ABC system, encoded by WP_092157158.1 and WP_092157160.1 and WP_092157162.1.
- 3 H+ [cytosol] + Nicotinamide adenine dinucleotide [cytosol] + Ferredoxin (reduced form 4:2) [cytosol] -> Nicotinamide adenine dinucleotide - reduced [cytosol] + 2 H+ [extracellular space] + Ferredoxin (oxidized form 4:2) [cytosol]. Ferredoxin:NAD oxidoreductase ( 2 protons traslocation), encoded by WP_092161175.1 and WP_092161177.1 and WP_092161178.1 and WP_092162332.1 and WP_092163237.1 and WP_092163238.1.
- H+ [extracellular space] + Sulfate [extracellular space] -> H+ [cytosol] + Sulfate [cytosol]. Sulfate transport in via proton symport, encoded by WP_092158772.1 or WP_092159709.1 or WP_092160095.1.
- Sulfur [extracellular space] <-> Sulfur [cytosol]. Sulfur diffusion, spontaneous (no gene).
- H+ [extracellular space] + Thymidine [extracellular space] -> H+ [cytosol] + Thymidine [cytosol]. Thymidine transport in via proton symport, encoded by WP_092163459.1.
- H+ [extracellular space] + Uracil [extracellular space] -> H+ [cytosol] + Uracil [cytosol]. Uracil transport in via proton symport, encoded by WP_092158960.1.
- ATP [cytosol] + H2O [cytosol] + L-Valine [extracellular space] -> ADP [cytosol] + H+ [cytosol] + Phosphate [cytosol] + L-Valine [cytosol]. L-valine transport via ABC system, encoded by (WP_092157540.1 and WP_092157544.1 and WP_092159014.1 and WP_092159018.1 and WP_092161099.1) or (WP_092159012.1 and WP_092159014.1 and WP_092159909.1 and WP_092159910.1 and WP_092159911.1).
- Zinc [cytosol] + H+ [extracellular space] + Potassium [extracellular space] -> H+ [cytosol] + Potassium [cytosol] + Zinc [extracellular space]. Zinc transport out via antiport, encoded by WP_092158044.1.
- ATP [cytosol] + H2O [cytosol] + Zinc [extracellular space] -> ADP [cytosol] + H+ [cytosol] + Phosphate [cytosol] + Zinc [cytosol]. Zinc transport via ABC system (EC 3.6.3.5), encoded by WP_092158577.1 and WP_092159790.1 and WP_092159792.1.

Genes: WP_092157378.1, WP_092157380.1, WP_092157382.1, WP_092163459.1, WP_092157540.1, WP_092157544.1, WP_092159014.1, WP_092159018.1, WP_092161099.1, WP_092159012.1, WP_092159909.1, WP_092159910.1, WP_092159911.1, WP_092158139.1, WP_092158440.1, WP_092160560.1, WP_092158044.1, WP_092162091.1, WP_092157222.1, WP_092158426.1, WP_092158980.1, WP_092158982.1, WP_092158080.1, WP_092158081.1, WP_092158082.1, WP_092157793.1, WP_092157795.1, WP_092158786.1, WP_092158863.1, WP_092162452.1, WP_092163197.1, WP_092158907.1, WP_092158909.1, WP_092158911.1, WP_092158691.1, WP_092159073.1, WP_092159075.1, WP_092159077.1, WP_092161154.1, WP_092157158.1, WP_092157160.1, WP_092157162.1, WP_092157085.1, WP_092159874.1, WP_092161742.1, WP_092161320.1, WP_092158117.1, WP_092159020.1, WP_092157875.1, WP_092159780.1, WP_092160661.1, WP_092160750.1, WP_092161395.1, WP_092158577.1, WP_092159790.1, WP_092159792.1, WP_092161868.1, WP_092158776.1, WP_092158659.1, WP_092160858.1, WP_092161175.1, WP_092161177.1, WP_092161178.1, WP_092162332.1, WP_092163237.1, WP_092163238.1, WP_092158772.1, WP_092159709.1, WP_092160095.1, WP_092158960.1